Ubiquinone biosynthesis in Salinilacihabitans rarus AD-4

Genome GCF_024296665.1 (Euryarchaeota); 4 of 9 orthologous groups present.

- UbiA, 4-hydroxybenzoate polyprenyltransferase (COG0382; EC 2.5.1.39): NKG98_RS04550 (WP_254769422.1, 267 aa), NKG98_RS08180 (WP_254769164.1, 290 aa), NKG98_RS17220 (WP_254767361.1, 283 aa)
  an all-trans-polyprenyl diphosphate + 4-hydroxybenzoate = a 4-hydroxy-3-(all-trans-polyprenyl)benzoate + diphosphate
- UbiH, 2-polyprenyl-6-methoxyphenol hydroxylase (COG0654; EC 1.14.13.240): NKG98_RS17550 (WP_254767423.1, 467 aa)
  a 2-(all-trans-polyprenyl)phenol + NADPH + O2 + H(+) = a 3-(all-trans-polyprenyl)benzene-1,2-diol + NADP(+) + H2O
- AarF, Probable protein kinase of UbiI (COG0661): NKG98_RS08470 (WP_254769450.1, 536 aa)
- UbiG, 2-polyprenyl-6-hydroxyphenol methylase (COG2227; EC 2.1.1.222): NKG98_RS00210 (WP_254767728.1, 250 aa), NKG98_RS00535 (WP_254767790.1, 198 aa), NKG98_RS12820 (WP_254766312.1, 250 aa), NKG98_RS16225 (WP_254767169.1, 278 aa)
  a 3-(all-trans-polyprenyl)benzene-1,2-diol + S-adenosyl-L-methionine = a 2-methoxy-6-(all-trans-polyprenyl)phenol + S-adenosyl-L-homocysteine + H(+)
Not found in this genome: UbiC (COG3161), UbiD (COG0043), UbiX (COG0163), COQ7 (COG2941), COQ4 (COG5031)
